GMP biosynthesis via salvage pathway in Streptococcus cuniculipharyngis

Class: Purine metabolism. Proteins placed by automatic annotation (unreviewed entries).

Sub-pathway: GMP from guanine
Step 1 of 1: hypoxanthine phosphoribosyltransferase (EC 2.4.2.8). Genes: hpt (FRX57_05395, A0A5C5SD46)
  GMP + diphosphate = guanine + 5-phospho-alpha-D-ribose 1-diphosphate [RHEA:25424]
  IMP + diphosphate = hypoxanthine + 5-phospho-alpha-D-ribose 1-diphosphate [RHEA:17973]
